Phosphatidylethanolamine biosynthesis in Rhodomicrobium udaipurense

Class: Phospholipid metabolism. Proteins placed by automatic annotation (unreviewed entries).

Sub-pathway: phosphatidylethanolamine from CDP-diacylglycerol
Step 2 of 2: phosphatidylserine decarboxylase (EC 4.1.1.65). Genes: psd (JDN41_05710, A0A8I1GFW6)
  a 1,2-diacyl-sn-glycero-3-phospho-L-serine + H(+) = a 1,2-diacyl-sn-glycero-3-phosphoethanolamine + CO2 [RHEA:20828]
